Glyoxylate and dicarboxylate metabolism in unclassified Fusobacterium (metagenomic species pangenome msp_0580)
Subsystem of Gut microbiome atlas model msp_0580, a genome-scale metabolic model of unclassified Fusobacterium (metagenomic species pangenome msp_0580). It holds 6 reactions.
The model file names no subsystems; reactions are grouped by the subsystem or pathway that their identifiers have in BiGG, VMH, KEGG or MetaCyc, so a group may be only a fragment of its pathway.

- 4-Hydroxy-2-oxoglutarate => Pyruvate + Glyoxalate in the cytosol. 4-Hydroxy-2-oxoglutarate glyoxylate-lyase (EC 4.1.3.16, 4.1.1.3, 4.1.2.14), no gene assigned.
- NADH + Glyoxalate + H+ => NAD + Glycolate in the cytosol. Glycolate:NAD+ oxidoreductase (EC 1.1.1.26, 1.1.1.29), no gene assigned.
- O2 + Glycolate => H2O2 + Glyoxalate in the cytosol. (S)-2-Hydroxy-acid:oxygen 2-oxidoreductase (EC 1.1.3.15), no gene assigned.
- NAD + 1,2-Ethanediol <=> NADH + H+ + Glycolaldehyde in the cytosol. Glycol:NAD+ oxidoreductase (EC 1.1.1.77), no gene assigned.
- H2O + NAD + Glycolaldehyde => NADH + 2 H+ + Glycolate in the cytosol. glycolaldehyde:NAD+ oxidoreductase (EC 1.2.1.21), no gene assigned.
- NADPH + H+ + Acetoacetyl-CoA => NADP + (R)-3-Hydroxybutanoyl-CoA in the cytosol. (R)-3-Hydroxybutanoyl-CoA:NADP+ oxidoreductase (EC 1.1.1.36), no gene assigned.